KBase model GCF_000316605.1: Folate biosynthesis
Organism: [Leptolyngbya] sp. PCC 7376
15 reactions and 20 genes.
The model file names no subsystems; reactions are grouped by the subsystem or pathway that their identifiers have in BiGG, VMH, KEGG or MetaCyc, so a group may be only a fragment of its pathway.

1. 5,6,7,8-tetrahydrobiopterin:NAD+ oxidoreductase (rxn01313_c0), EC 1.5.1.34, 1.6.99.7
   NADH + H+ + Dihydrobiopterin ⇌ NAD + Tetrahydrobiopterin  (cytosol)
   Genes: LEPTO7376_RS03270

2. 5,6,7,8-tetrahydrobiopterin:NADP+ oxidoreductase (rxn01314_c0), EC 1.5.1.34
   NADPH + H+ + Dihydrobiopterin ⇌ NADP + Tetrahydrobiopterin  (cytosol)
   Genes: LEPTO7376_RS03270

3. chorismate:L-glutamine aminotransferase (rxn01257_c0), EC 2.6.1.85
   L-Glutamine + Chorismate ⇌ L-Glutamate + ADC  (cytosol)
   Genes: LEPTO7376_RS12840 or LEPTO7376_RS20605

4. 7,8-dihydropteroate:L-glutamate ligase (ADP-forming) (rxn01603_c0), EC 6.3.2.12, 6.3.2.17
   ATP + L-Glutamate + Dihydropteroate → ADP + Phosphate + H+ + Dihydrofolate  (cytosol)
   Genes: LEPTO7376_RS13745

5. Tetrahydrofolate:L-glutamate gamma-ligase (ADP-forming) (rxn00689_c0), EC 6.3.2.17
   ATP + L-Glutamate + Tetrahydrofolate → ADP + Phosphate + H+ + THF-L-glutamate  (cytosol)
   Genes: LEPTO7376_RS13745

6. 4-amino-4-deoxychorismate pyruvate-lyase (rxn03841_c0), EC 4.1.3.38
   ADC → Pyruvate + H+ + ABEE  (cytosol)
   Genes: LEPTO7376_RS13930

7. 2-amino-4-hydroxy-6-hydroxymethyl-7,8-dihydropteridine-diphosphate:4-aminobenzoate 2-amino-4-hydroxydihydropteridine-6-methenyltransferase (rxn02201_c0), EC 2.5.1.15
   ABEE + 2-Amino-4-hydroxy-6-hydroxymethyl-7-8-dihydropteridinediphosphate → PPi + H+ + Dihydropteroate  (cytosol)
   Genes: LEPTO7376_RS00265

8. 2-amino-4-hydroxy-6-hydroxymethyl-7,8-dihydropteridine:4-aminobenzoate 2-amino-4-hydroxydihydropteridine-6-methenyltransferase (rxn02200_c0), EC 2.5.1.15
   ABEE + 6-hydroxymethyl dihydropterin ⇌ H2O + Dihydropteroate  (cytosol)
   Genes: LEPTO7376_RS00265

9. GTP 8,9-hydrolase (rxn00302_c0), EC 3.5.4.16
   H2O + GTP → Formamidopyrimidine nucleoside triphosphate  (cytosol)
   Genes: LEPTO7376_RS10470 and LEPTO7376_RS19760

10. formamidopyrimidine nucleoside triphosphate amidohydrolase (rxn03419_c0), EC 3.5.4.16
   H2O + Formamidopyrimidine nucleoside triphosphate ⇌ Formate + H+ + 2,5-Diaminopyrimidine nucleoside triphosphate  (cytosol)
   Genes: LEPTO7376_RS10470 and LEPTO7376_RS19760

11. 2,5-Diaminopyrimidine nucleoside triphosphate mutase (rxn03421_c0), EC 3.5.4.16
   2,5-Diaminopyrimidine nucleoside triphosphate ⇌ 2,5-Diamino-6-(5'-triphosphoryl-3',4'-trihydroxy-2'-oxopentyl)- amino-4-oxopyrimidine  (cytosol)
   Genes: LEPTO7376_RS10470 and LEPTO7376_RS19760

12. 2-Amino-4-hydroxy-6-(erythro-1,2,3-trihydroxypropyl) dihydropteridine triphosphate hydrolase (rxn03174_c0), EC 3.5.4.16
   2,5-Diamino-6-(5'-triphosphoryl-3',4'-trihydroxy-2'-oxopentyl)- amino-4-oxopyrimidine → H2O + 7,8-Dihydroneopterin 3'-triphosphate  (cytosol)
   Genes: LEPTO7376_RS10470 and LEPTO7376_RS19760

13. 2-Amino-4-hydroxy-6-(erythro-1,2,3-trihydroxypropyl) dihydropteridine triphosphate phosphohydrolase (alkaline optimum) (rxn03167_c0), EC 3.1.3.1
   3 H2O + 7,8-Dihydroneopterin 3'-triphosphate → 3 Phosphate + 3 H+ + Dihydroneopterin  (cytosol)
   Genes: LEPTO7376_RS23830 and LEPTO7376_RS23825 and LEPTO7376_RS12715 and LEPTO7376_RS17605 and LEPTO7376_RS16380 and LEPTO7376_RS16445 and LEPTO7376_RS08140 and LEPTO7376_RS23320

14. 2-amino-4-hydroxy-6-(D-erythro-1,2,3-trihydroxypropyl)-7,8-dihydropteridine glycolaldehyde-lyase (rxn02504_c0), EC 4.1.2.25
   Dihydroneopterin ⇌ Glycolaldehyde + 6-hydroxymethyl dihydropterin  (cytosol)
   Genes: LEPTO7376_RS05645 and LEPTO7376_RS13115

15. ATP:2-amino-4-hydroxy-6-hydroxymethyl-7,8-dihydropteridine 6'-pyrophosphotransferase (rxn02503_c0), EC 2.7.6.3
   ATP + 6-hydroxymethyl dihydropterin ⇌ AMP + H+ + 2-Amino-4-hydroxy-6-hydroxymethyl-7-8-dihydropteridinediphosphate  (cytosol)
   Genes: LEPTO7376_RS16995 and LEPTO7376_RS05650